Organism: Psychroflexus gondwanensis ACAM 44. Proteins placed by automatic annotation (unreviewed entries).

Member: UDP-glucose 4-epimerase (EC 5.1.3.2). Genes: pgond44_12322 (N1WT39)
  UDP-alpha-D-glucose = UDP-alpha-D-galactose [RHEA:22168]

Pathway: galactose metabolism (carbohydrate metabolism) in Psychroflexus gondwanensis ACAM 44.
